Organism: Brachypodium distachyon
Source: MapMan bin assignment (PLAZA 5.0)

Genes assigned to this bin (1):
- LOC100827756 (photosystem II 22 kDa protein, chloroplastic)

MapMan bin: Photosynthesis > photophosphorylation > photosystem II > photosynthetic acclimation > non-photochemical quenching (NPQ) > qE/qZ-type quenching > pH-sensor protein (PsbS)
Identifier: 1.1.1.5.3.1.1
Parent bin: Photosynthesis > photophosphorylation > photosystem II > photosynthetic acclimation > non-photochemical quenching (NPQ) > qE/qZ-type quenching
